# Protein homeostasis > ubiquitin-proteasome system > ubiquitin-fold protein deconjugation > RUB deconjugation > COP9 signalosome complex > component CSN3

Organism: Zea mays
Source: MapMan bin assignment (MapMan store resource 537)

Genes assigned to this bin (2):
- LOC100283125 (uncharacterized LOC100283125)
- LOC103630847 (COP9 signalosome complex subunit 3)

Identifier: 19.2.3.3.1.3
Parent bin: Protein homeostasis > ubiquitin-proteasome system > ubiquitin-fold protein deconjugation > RUB deconjugation > COP9 signalosome complex
